A6J5E6
Organism: Rattus norvegicus (translated from human by orthology)
Identifier: A6J5E6

Regulation collected from pathway and interaction resources:
Foxp3 regulates transcription of A6J5E6 [HTRIdb; PMID 20554955]
Smad3 (SMAD family member 3) induces transcription of A6J5E6 [ExTRI, NTNU.Curated; PMID 16413503]